Organism: Hordeum vulgare
Source: MapMan bin assignment (PLAZA 5.0)

Genes assigned to this bin (2):
- Horvu_MOREX_1H01G011900
- Horvu_MOREX_3H01G689300

MapMan bin: External stimuli response > gravity > sensing and signalling > regulatory protein factor (RLD)
Identifier: 26.3.1.3
Parent bin: External stimuli response > gravity > sensing and signalling
